A KEGG organism pathway
Organism: Thalassolituus oleivorans MIL-1 (Prokaryotes > Bacteria > other Gammaproteobacteria > Thalassolituus)
Derived from the reference map by orthology, which does not show that the pathway is active here.

## Reaction sequence 1 (genes listed for only part of it)
1. D-Glyceraldehyde 3-phosphate + Pyruvate <=> 1-Deoxy-D-xylulose 5-phosphate. Pyruvate + D-Glyceraldehyde 3-phosphate <=> 1-Deoxy-D-xylulose 5-phosphate + CO2 (R05636, EC 2.2.1.7). Catalysed by 1-deoxy-D-xylulose-5-phosphate synthase: TOL_3216.
2. 1-Deoxy-D-xylulose 5-phosphate => 2-C-Methyl-D-erythritol 4-phosphate. 2-C-Methyl-D-erythritol 4-phosphate + NADP+ <=> 1-Deoxy-D-xylulose 5-phosphate + NADPH + H+ (R05688, EC 1.1.1.267). Catalysed by 1-deoxy-D-xylulose-5-phosphate reductoisomerase: TOL_2440.
3. 2-C-Methyl-D-erythritol 4-phosphate => 4-(Cytidine 5'-diphospho)-2-C-methyl-D-erythritol. 2-C-Methyl-D-erythritol 4-phosphate + CTP <=> 4-(Cytidine 5'-diphospho)-2-C-methyl-D-erythritol + Diphosphate (R05633, EC 2.7.7.60). Catalysed by 2-C-methyl-D-erythritol 4-phosphate cytidylyltransferase: TOL_3064.
4. 4-(Cytidine 5'-diphospho)-2-C-methyl-D-erythritol => 2-Phospho-4-(cytidine 5'-diphospho)-2-C-methyl-D-erythritol. 4-(Cytidine 5'-diphospho)-2-C-methyl-D-erythritol + ATP <=> 2-Phospho-4-(cytidine 5'-diphospho)-2-C-methyl-D-erythritol + ADP (R05634, EC 2.7.1.148). Catalysed by 4-diphosphocytidyl-2-C-methyl-D-erythritol kinase: TOL_0831.
5. 2-Phospho-4-(cytidine 5'-diphospho)-2-C-methyl-D-erythritol => 2-C-Methyl-D-erythritol 2,4-cyclodiphosphate. 2-Phospho-4-(cytidine 5'-diphospho)-2-C-methyl-D-erythritol <=> 2-C-Methyl-D-erythritol 2,4-cyclodiphosphate + CMP (R05637, EC 4.6.1.12). Catalysed by 2-C-methyl-D-erythritol 2,4-cyclodiphosphate synthase: TOL_3063.
6. 2-C-Methyl-D-erythritol 2,4-cyclodiphosphate => 1-Hydroxy-2-methyl-2-butenyl 4-diphosphate. 2-C-Methyl-D-erythritol 2,4-cyclodiphosphate + 2 Reduced ferredoxin <=> 1-Hydroxy-2-methyl-2-butenyl 4-diphosphate + H2O + 2 Oxidized ferredoxin (R08689, EC 1.17.7.1). Catalysed by (E)-4-hydroxy-3-methylbut-2-enyl-diphosphate synthase: TOL_0951. Alternatively: 1-Hydroxy-2-methyl-2-butenyl 4-diphosphate + H2O + Oxidized flavodoxin <=> 2-C-Methyl-D-erythritol 2,4-cyclodiphosphate + Reduced flavodoxin (R10859, EC 1.17.7.3). Catalysed by (E)-4-hydroxy-3-methylbut-2-enyl-diphosphate synthase: TOL_0951.
7. 1-Hydroxy-2-methyl-2-butenyl 4-diphosphate => Isopentenyl diphosphate. 1-Hydroxy-2-methyl-2-butenyl 4-diphosphate + 2 Reduced ferredoxin + 2 H+ <=> Isopentenyl diphosphate + 2 Oxidized ferredoxin + H2O (R05884, EC 1.17.7.4). Catalysed by 4-hydroxy-3-methylbut-2-en-1-yl diphosphate reductase: TOL_2876.
8. Isopentenyl diphosphate <=> Dimethylallyl diphosphate. Reaction R01123. No gene is listed for this step.

## Reaction sequence 2
1. Dimethylallyl diphosphate + Isopentenyl diphosphate => Geranyl diphosphate. Dimethylallyl diphosphate + Isopentenyl diphosphate <=> Diphosphate + Geranyl diphosphate (R01658, EC 2.5.1.1). Catalysed by geranylgeranyl diphosphate synthase, type II: TOL_3217.
2. Geranyl diphosphate + Isopentenyl diphosphate => trans,trans-Farnesyl diphosphate. Geranyl diphosphate + Isopentenyl diphosphate <=> Diphosphate + trans,trans-Farnesyl diphosphate (R02003, EC 2.5.1.10). Catalysed by geranylgeranyl diphosphate synthase, type II: TOL_3217.
3. trans,trans-Farnesyl diphosphate + Isopentenyl diphosphate => Geranylgeranyl diphosphate. trans,trans-Farnesyl diphosphate + Isopentenyl diphosphate <=> Diphosphate + Geranylgeranyl diphosphate (R02061, EC 2.5.1.29). Catalysed by geranylgeranyl diphosphate synthase, type II: TOL_3217.

## Further reactions
- Acetyl-CoA <=> Acetoacetyl-CoA. 2 Acetyl-CoA <=> CoA + Acetoacetyl-CoA (R00238, EC 2.3.1.9). Catalysed by acetyl-CoA C-acetyltransferase: TOL_0633, TOL_0716, TOL_1241, TOL_3544.
- trans-Anhydromevalonate 5-phosphate => Isopentenyl phosphate. trans-Anhydromevalonate 5-phosphate <=> Isopentenyl phosphate + CO2 (R12895, EC 4.1.1.126). Catalysed by flavin prenyltransferase: TOL_0669.
- 1-Hydroxy-2-methyl-2-butenyl 4-diphosphate => Dimethylallyl diphosphate. Dimethylallyl diphosphate + 2 Oxidized ferredoxin + H2O <=> 1-Hydroxy-2-methyl-2-butenyl 4-diphosphate + 2 Reduced ferredoxin + 2 H+ (R08210, EC 1.17.7.4). Catalysed by 4-hydroxy-3-methylbut-2-en-1-yl diphosphate reductase: TOL_2876.
- trans,trans-Farnesyl diphosphate => di-trans,poly-cis-Undecaprenyl diphosphate. trans,trans-Farnesyl diphosphate + 8 Isopentenyl diphosphate <=> di-trans,poly-cis-Undecaprenyl diphosphate + 8 Diphosphate (R06447, EC 2.5.1.31). Catalysed by undecaprenyl diphosphate synthase: TOL_2442.
- trans,trans-Farnesyl diphosphate => all-trans-Octaprenyl diphosphate. trans,trans-Farnesyl diphosphate + 5 Isopentenyl diphosphate <=> all-trans-Octaprenyl diphosphate + 5 Diphosphate (R09248, EC 2.5.1.90). Catalysed by octaprenyl-diphosphate synthase: TOL_2888.

This pathway is Terpenoid backbone biosynthesis - Thalassolituus oleivorans MIL-1.
KEGG pathway tol00900
Class: Metabolism > Metabolism of terpenoids and polyketides
